Fatty acid elongation - Lucilia cuprina (Australian sheep blowfly)
KEGG pathway lcq00062
Organism: Lucilia cuprina (Australian sheep blowfly) (Eukaryotes > Animals > Insects > Diptera)
Projected from a reference pathway through KEGG orthologs, so not all of it need apply to this organism.
Only part of this genome's gene assignments is listed here.
Class: Metabolism > Lipid metabolism

## Fatty acid elongation in mitochondria (module M00085, complete in this genome)
1. Acyl-CoA + Acetyl-CoA => 3-Oxoacyl-CoA. Acyl-CoA + Acetyl-CoA <=> CoA + 3-Oxoacyl-CoA (R00391, EC 2.3.1.16). Catalysed by acetyl-CoA acyltransferase 2: yip2 (111676653); acetyl-CoA acyltransferase: Mtpbeta (111677010).
2. 3-Oxoacyl-CoA <=> (3S)-3-Hydroxyacyl-CoA. (3S)-3-Hydroxyacyl-CoA + NAD+ <=> 3-Oxoacyl-CoA + NADH + H+ (R01778, EC 1.1.1.211). Catalysed by enoyl-CoA hydratase / long-chain 3-hydroxyacyl-CoA dehydrogenase: Mtpalpha (111679665).
3. (3S)-3-Hydroxyacyl-CoA <=> trans-2,3-Dehydroacyl-CoA. (3S)-3-Hydroxyacyl-CoA <=> trans-2,3-Dehydroacyl-CoA + H2O (R02685, EC 4.2.1.17). Catalysed by enoyl-CoA hydratase: 111680300, 111680306; enoyl-CoA hydratase / long-chain 3-hydroxyacyl-CoA dehydrogenase: Mtpalpha.
4. trans-2,3-Dehydroacyl-CoA => Acyl-CoA. Acyl-CoA + NADP+ <=> trans-2,3-Dehydroacyl-CoA + NADPH + H+ (R07162, EC 1.3.1.38). Catalysed by mitochondrial enoyl-[acyl-carrier protein] reductase / trans-2-enoyl-CoA reductase: 111680302, 111680313.
5. From the substrate of step 1: Butanoyl-CoA + Acetyl-CoA => 3-Oxohexanoyl-CoA. Acetyl-CoA + Butanoyl-CoA <=> CoA + 3-Oxohexanoyl-CoA (R01177, EC 2.3.1.16). Catalysed by acetyl-CoA acyltransferase 2: yip2; acetyl-CoA acyltransferase: Mtpbeta.
6. 3-Oxohexanoyl-CoA <=> (S)-Hydroxyhexanoyl-CoA. (S)-Hydroxyhexanoyl-CoA + NAD+ <=> 3-Oxohexanoyl-CoA + NADH + H+ (R04748, EC 1.1.1.211). Catalysed by enoyl-CoA hydratase / long-chain 3-hydroxyacyl-CoA dehydrogenase: Mtpalpha.
7. (S)-Hydroxyhexanoyl-CoA <=> trans-Hex-2-enoyl-CoA. (S)-Hydroxyhexanoyl-CoA <=> trans-Hex-2-enoyl-CoA + H2O (R04749, EC 4.2.1.17). Catalysed by enoyl-CoA hydratase: 111680300, 111680306; enoyl-CoA hydratase / long-chain 3-hydroxyacyl-CoA dehydrogenase: Mtpalpha.
8. trans-Hex-2-enoyl-CoA => Hexanoyl-CoA. trans-Hex-2-enoyl-CoA + NADPH + H+ <=> Hexanoyl-CoA + NADP+ (R06985, EC 1.3.1.38). Catalysed by mitochondrial enoyl-[acyl-carrier protein] reductase / trans-2-enoyl-CoA reductase: 111680302, 111680313.
9. Hexanoyl-CoA + Acetyl-CoA => 3-Oxooctanoyl-CoA. Hexanoyl-CoA + Acetyl-CoA <=> CoA + 3-Oxooctanoyl-CoA (R04747, EC 2.3.1.16). Catalysed by acetyl-CoA acyltransferase 2: yip2; acetyl-CoA acyltransferase: Mtpbeta.
10. 3-Oxooctanoyl-CoA <=> (S)-3-Hydroxyoctanoyl-CoA. (S)-3-Hydroxyoctanoyl-CoA + NAD+ <=> 3-Oxooctanoyl-CoA + NADH + H+ (R04745, EC 1.1.1.211). Catalysed by enoyl-CoA hydratase / long-chain 3-hydroxyacyl-CoA dehydrogenase: Mtpalpha.
11. (S)-3-Hydroxyoctanoyl-CoA <=> trans-Oct-2-enoyl-CoA. (S)-3-Hydroxyoctanoyl-CoA <=> trans-Oct-2-enoyl-CoA + H2O (R04746, EC 4.2.1.17). Catalysed by enoyl-CoA hydratase: 111680300, 111680306; enoyl-CoA hydratase / long-chain 3-hydroxyacyl-CoA dehydrogenase: Mtpalpha.
12. trans-Oct-2-enoyl-CoA => Octanoyl-CoA. Octanoyl-CoA + NADP+ <=> trans-Oct-2-enoyl-CoA + NADPH + H+ (R03776, EC 1.3.1.38). Catalysed by mitochondrial enoyl-[acyl-carrier protein] reductase / trans-2-enoyl-CoA reductase: 111680302, 111680313.
13. Octanoyl-CoA + Acetyl-CoA => 3-Oxodecanoyl-CoA. Octanoyl-CoA + Acetyl-CoA <=> CoA + 3-Oxodecanoyl-CoA (R03778, EC 2.3.1.16). Catalysed by acetyl-CoA acyltransferase 2: yip2; acetyl-CoA acyltransferase: Mtpbeta.
14. 3-Oxodecanoyl-CoA <=> (S)-Hydroxydecanoyl-CoA. (S)-Hydroxydecanoyl-CoA + NAD+ <=> 3-Oxodecanoyl-CoA + NADH + H+ (R04743, EC 1.1.1.211). Catalysed by enoyl-CoA hydratase / long-chain 3-hydroxyacyl-CoA dehydrogenase: Mtpalpha.
15. (S)-Hydroxydecanoyl-CoA <=> trans-Dec-2-enoyl-CoA. (S)-Hydroxydecanoyl-CoA <=> trans-Dec-2-enoyl-CoA + H2O (R04744, EC 4.2.1.17). Catalysed by enoyl-CoA hydratase: 111680300, 111680306; enoyl-CoA hydratase / long-chain 3-hydroxyacyl-CoA dehydrogenase: Mtpalpha.
16. trans-Dec-2-enoyl-CoA => Decanoyl-CoA. Decanoyl-CoA + NADP+ <=> trans-Dec-2-enoyl-CoA + NADPH + H+ (R04753, EC 1.3.1.38). Catalysed by mitochondrial enoyl-[acyl-carrier protein] reductase / trans-2-enoyl-CoA reductase: 111680302, 111680313.
17. Decanoyl-CoA + Acetyl-CoA => 3-Oxododecanoyl-CoA. Decanoyl-CoA + Acetyl-CoA <=> CoA + 3-Oxododecanoyl-CoA (R04742, EC 2.3.1.16). Catalysed by acetyl-CoA acyltransferase 2: yip2; acetyl-CoA acyltransferase: Mtpbeta.
18. 3-Oxododecanoyl-CoA <=> (S)-3-Hydroxydodecanoyl-CoA. (S)-3-Hydroxydodecanoyl-CoA + NAD+ <=> 3-Oxododecanoyl-CoA + NADH + H+ (R04741, EC 1.1.1.211). Catalysed by enoyl-CoA hydratase / long-chain 3-hydroxyacyl-CoA dehydrogenase: Mtpalpha.
19. (S)-3-Hydroxydodecanoyl-CoA <=> 2-trans-Dodecenoyl-CoA. (S)-3-Hydroxydodecanoyl-CoA <=> 2-trans-Dodecenoyl-CoA + H2O (R04170, EC 4.2.1.17). Catalysed by enoyl-CoA hydratase: 111680300, 111680306; enoyl-CoA hydratase / long-chain 3-hydroxyacyl-CoA dehydrogenase: Mtpalpha.
20. 2-trans-Dodecenoyl-CoA => Lauroyl-CoA. Lauroyl-CoA + NADP+ <=> 2-trans-Dodecenoyl-CoA + NADPH + H+ (R03856, EC 1.3.1.38). Catalysed by mitochondrial enoyl-[acyl-carrier protein] reductase / trans-2-enoyl-CoA reductase: 111680302, 111680313.
21. Lauroyl-CoA + Acetyl-CoA => 3-Oxotetradecanoyl-CoA. Lauroyl-CoA + Acetyl-CoA <=> CoA + 3-Oxotetradecanoyl-CoA (R03858, EC 2.3.1.16). Catalysed by acetyl-CoA acyltransferase 2: yip2; acetyl-CoA acyltransferase: Mtpbeta.
22. 3-Oxotetradecanoyl-CoA <=> (S)-3-Hydroxytetradecanoyl-CoA. (S)-3-Hydroxytetradecanoyl-CoA + NAD+ <=> 3-Oxotetradecanoyl-CoA + NADH (R04739, EC 1.1.1.211). Catalysed by enoyl-CoA hydratase / long-chain 3-hydroxyacyl-CoA dehydrogenase: Mtpalpha.
23. (S)-3-Hydroxytetradecanoyl-CoA <=> trans-Tetradec-2-enoyl-CoA. (S)-3-Hydroxytetradecanoyl-CoA <=> trans-Tetradec-2-enoyl-CoA + H2O (R04740, EC 4.2.1.17). Catalysed by enoyl-CoA hydratase: 111680300, 111680306; enoyl-CoA hydratase / long-chain 3-hydroxyacyl-CoA dehydrogenase: Mtpalpha.
24. trans-Tetradec-2-enoyl-CoA => Tetradecanoyl-CoA. Tetradecanoyl-CoA + NADP+ <=> trans-Tetradec-2-enoyl-CoA + NADPH + H+ (R03989, EC 1.3.1.38). Catalysed by mitochondrial enoyl-[acyl-carrier protein] reductase / trans-2-enoyl-CoA reductase: 111680302, 111680313.
25. Tetradecanoyl-CoA + Acetyl-CoA => 3-Oxopalmitoyl-CoA. Tetradecanoyl-CoA + Acetyl-CoA <=> CoA + 3-Oxopalmitoyl-CoA (R03991, EC 2.3.1.16). Catalysed by acetyl-CoA acyltransferase 2: yip2; acetyl-CoA acyltransferase: Mtpbeta.
26. 3-Oxopalmitoyl-CoA <=> (S)-3-Hydroxyhexadecanoyl-CoA. (S)-3-Hydroxyhexadecanoyl-CoA + NAD+ <=> 3-Oxopalmitoyl-CoA + NADH + H+ (R04737, EC 1.1.1.211). Catalysed by enoyl-CoA hydratase / long-chain 3-hydroxyacyl-CoA dehydrogenase: Mtpalpha.
27. (S)-3-Hydroxyhexadecanoyl-CoA <=> trans-Hexadec-2-enoyl-CoA. (S)-3-Hydroxyhexadecanoyl-CoA <=> trans-Hexadec-2-enoyl-CoA + H2O (R04738, EC 4.2.1.17). Catalysed by enoyl-CoA hydratase: 111680300, 111680306; enoyl-CoA hydratase / long-chain 3-hydroxyacyl-CoA dehydrogenase: Mtpalpha.
28. trans-Hexadec-2-enoyl-CoA => Palmitoyl-CoA. Palmitoyl-CoA + NADP+ <=> trans-Hexadec-2-enoyl-CoA + NADPH + H+ (R01278, EC 1.3.1.38). Catalysed by mitochondrial enoyl-[acyl-carrier protein] reductase / trans-2-enoyl-CoA reductase: 111680302, 111680313.

## Further reactions
* Palmitoyl-CoA => Hexadecanoic acid. Palmitoyl-CoA + H2O <=> CoA + Hexadecanoic acid (R01274, EC 3.1.2.22). Catalysed by palmitoyl-protein thioesterase: Ppt1 (111674772), Ppt2 (111680679).
* Malonyl-CoA + Very-long-chain acyl-CoA => Very-long-chain 3-oxoacyl-CoA. Very-long-chain acyl-CoA + Malonyl-CoA <=> Very-long-chain 3-oxoacyl-CoA + CO2 + CoA (R10825, EC 2.3.1.199). Catalysed by elongation of very long chain fatty acids protein 6: Baldspot (111689174); elongation of very long chain fatty acids protein 1: 111682148; elongation of very long chain fatty acids protein 4: 111678979; elongation of very long chain fatty acids protein 7: 111676445, 111678937, bond (111687204), sit (111687205), 111688494, Elovl7 (111690486).
* Very-long-chain 3-oxoacyl-CoA => Very-long-chain (3R)-3-hydroxyacyl-CoA. Very-long-chain (3R)-3-hydroxyacyl-CoA + NADP+ <=> Very-long-chain 3-oxoacyl-CoA + NADPH + H+ (R10826, EC 1.1.1.330). Catalysed by 17beta-estradiol 17-dehydrogenase / very-long-chain 3-oxoacyl-CoA reductase: 111683227, spidey (111687311).
* Very-long-chain (3R)-3-hydroxyacyl-CoA => Very-long-chain trans-2,3-dehydroacyl-CoA. Very-long-chain (3R)-3-hydroxyacyl-CoA <=> Very-long-chain trans-2,3-dehydroacyl-CoA + H2O (R10827, EC 4.2.1.134). Catalysed by very-long-chain (3R)-3-hydroxyacyl-CoA dehydratase: Hacd2 (111679652), Hacd1 (111681078).
* Very-long-chain trans-2,3-dehydroacyl-CoA => Long-chain acyl-CoA. Very-long-chain acyl-CoA + NADP+ <=> Very-long-chain trans-2,3-dehydroacyl-CoA + NADPH + H+ (R10828, EC 1.3.1.93). Catalysed by very-long-chain enoyl-CoA reductase: Sc2 (111684843).

## Modules complete in this genome
* Fatty acid elongation in endoplasmic reticulum (M00415)
* Fatty acid elongation in mitochondria (M00085)
